Polypeptide chain elongation in Streptomyces roseirectus

Class: Protein biosynthesis. Proteins placed by automatic annotation (unreviewed entries).

Other members. Genes: efp (IAG44_33155, A0A7H0IM20)
